Fatty acid beta-oxidation in Parapedobacter koreensis

Class: Lipid metabolism. Proteins placed by automatic annotation (unreviewed entries).

Member: 3-hydroxyacyl-CoA dehydrogenase (EC 1.1.1.35). Genes: SAMN05421740_107166 (A0A1H7RKD0)
  a (3S)-3-hydroxyacyl-CoA + NAD(+) = a 3-oxoacyl-CoA + NADH + H(+) [RHEA:22432]
